NAD salvage pathway V (PNC V cycle)

Organism: Nelumbo nucifera
Source: SacredlotusCyc enzyme list, placed on PMN pathways by enzyme name (computationally predicted pathway/genome database)

Identifier: PWY3O-4107
Synonyms: Preiss-Handler pathway
Pathway class: NAD Biosynthesis
Linked pathways: β-nicotinate D-ribonucleotide -> NAD de novo biosynthesis II (from tryptophan) -> nicotinate riboside salvage pathway I; nicotinamide -> nicotinamide riboside salvage pathway II; NAD+ -> NAD salvage pathway IV (from nicotinamide riboside)
Evidence in the reference record: computational
References: PMID 11884393

Summary (from the reference record of this pathway):
Nicotinamide adenine dinucleotide (NAD) is an essential cofactor for cellular redox reactions and energy metabolism. NAD also has been shown to be an important substrate in a variety of biological processes, including transcriptional regulation, DNA repair, calcium-dependent signaling pathways, calorie-restriction-mediated life-span extension and age-associated diseases [PMID 12736687, 12648681]. NAD appears to affect these processes by regulating the Sir2p family of NAD-dependent deacetylases (Sirtuins) [PMID 12648681]. 

There are a number of pathways for NAD biosynthesis. In yeast and most other organisms, the two major pathways are de novo synthesis of NAD (the de novo pathway) and regeneration of NAD from its nicotinamide degradation products (the NAD salvage pathway) [PMID 12972620, 12648681]. NAD is synthesized de novo from tryptophan via kynurenine [PMID 12972620]. In this pathway tryptophan is converted to nicotinic acid mononucleotide (NAMN) in 6 enzymatic steps (catalyzed by Bna1-2p, and Bna4-7p) and one non-enzymatic step [PMID 12972620]. At NAMN the de novo pathway converges with the NAD salvage pathway and the last two steps to NAD are shared [PMID 12972620, 12648681]. In the yeast NAD salvage pathway, the vitamin precursors nicotinamide and nicotinic acid are converted to NAMN, the point of convergence with the de novo pathway [PMID 12648681]. The steps from nicotinic acid to NAD were elucidated by Preiss and Handler and are sometimes referred to as the Preiss-Handler pathway [PMID 13416279, 13563526]. Yeast can also import extracellular nicotinic acid into the cell by the permease Tna1p and then convert it into NAD via the Preiss-Handler pathway [PMID 12648681].

There are four additional pathways for synthesizing NAD in yeast: two salvage pathways from the vitamin precursor nicotinamide riboside (NR) and two salvage pathways from nicotinic acid riboside (NaR) [PMID 15137942, 17482543, 17914902]. Three of these salvage pathways converge first with the NAD salvage pathway and then with the de novo pathway, while the fourth, the NR salvage pathway I, is independent of both of these pathways. In the NR salvage pathway I, NR is phosphorylated to nicotinamide mononucleotide by the kinase Nrk1p, and then adenylated to NAD by Nma1p or Nma2p [PMID 15137942]. Bacteria such as Haemophilus influenza that lack the enzymes of the de novo and Preiss-Handler pathway can synthesize NAD from NR and nicotinamide mononucleotide as well [PMID 15137942]. Humans also appear to have this NR salvage pathway [PMID 15137942]. Yeast have a second NR salvage pathway (NR salvage pathway II) that is independent of Nrk1p; in NR salvage pathway II NR is split into a ribosyl product and nicotinamide, which is subsequently converted to NAD via enzymes of the NAD salvage pathway and de novo pathway [PMID 17482543]. The initial steps in the two NaR salvage pathways are similar to those of the NR salvage pathways and are catalyzed by the same enzymes; Nrk1p catalyzes the first step in the NR and NaR salvage pathways I and Urh1p and Pnp1p catalyze the first steps of the NR and NaR salvage pathways II [PMID 17914902].

Steps:
1. nicotinamide + H2O => ammonium + nicotinate (EC 3.5.1.19; NICOTINAMID-RXN)
   enzyme: nicotinamidase, encoded by LOC104610111, LOC104611923, LOC104612430, LOC104602516, LOC104595499, LOC104604811, LOC109115633
   follows step 5
2. nicotinate + 5-phospho-α-D-ribose 1-diphosphate + ATP + H2O => β-nicotinate D-ribonucleotide + diphosphate + ADP + phosphate (EC 6.3.4.21; NICOTINATEPRIBOSYLTRANS-RXN)
   enzyme: nicotinate phosphoribosyltransferase, encoded by LOC104601745, LOC104606581
3. β-nicotinate D-ribonucleotide + ATP + H+ => nicotinate adenine dinucleotide + diphosphate (EC 2.7.7.18; NICONUCADENYLYLTRAN-RXN)
   enzyme: nicotinate-mononucleotide adenylyltransferase, encoded by LOC104594258
4. ATP + nicotinate adenine dinucleotide + L-glutamine + H2O => H+ + L-glutamate + AMP + diphosphate + NAD+ (EC 6.3.5.1; NAD-SYNTH-GLN-RXN)
   enzyme: NAD+ synthetase, glutamine dependent, encoded by LOC104588790
5. a [histone]-N6-acetyl-L-lysine + NAD+ + H2O => a [histone]-L-lysine + 2''-O-acetyl-ADP-ribose + nicotinamide (EC 2.3.1.286; RXN-15025)
   no enzyme is linked to this step in the database

Genes (11): LOC104610111, LOC104611923, LOC104612430, LOC104602516, LOC104595499, LOC104604811, LOC109115633, LOC104601745, LOC104606581, LOC104594258, LOC104588790
